Molybdopterin biosynthesis in Candidatus Pantoea varia

Class: Cofactor biosynthesis. Proteins placed by automatic annotation (unreviewed entries).

Member: molybdopterin synthase (EC 2.8.1.12). Genes: SAMN05428971_1815 (A0A1I4ZYM1)
  2 [molybdopterin-synthase sulfur-carrier protein]-C-terminal-Gly-aminoethanethioate + cyclic pyranopterin phosphate + H2O = molybdopterin + 2 [molybdopterin-synthase sulfur-carrier protein]-C-terminal Gly-Gly + 2 H(+) [RHEA:26333]
Member: molybdopterin adenylyltransferase (EC 2.7.7.75). Genes: SAMN05428971_2546 (A0A1I5D0K2)
  molybdopterin + ATP + H(+) = adenylyl-molybdopterin + diphosphate [RHEA:31331]
Member: molybdopterin molybdotransferase (EC 2.10.1.1). Genes: SAMN05428971_1744 (A0A1I4ZSS8)
  adenylyl-molybdopterin + molybdate = Mo-molybdopterin + AMP + H(+) [RHEA:35047]
Member: GTP 3',8-cyclase (EC 4.1.99.22). Genes: moaA (SAMN05428971_1819, A0A1I4ZYU7)
  GTP + AH2 + S-adenosyl-L-methionine = (8S)-3',8-cyclo-7,8-dihydroguanosine 5'-triphosphate + 5'-deoxyadenosine + L-methionine + A + H(+) [RHEA:49576]
Member: cyclic pyranopterin monophosphate synthase (EC 4.6.1.17). Genes: moaC (SAMN05428971_1817, A0A1I4ZYY6)
  (8S)-3',8-cyclo-7,8-dihydroguanosine 5'-triphosphate = cyclic pyranopterin phosphate + diphosphate [RHEA:49580]
Other members. Genes: SAMN05428971_1816 (A0A1I4ZYP4), SAMN05428971_1818 (A0A1I4ZZ87)
